Fatty acid biosynthesis in Pseudomonas putida KT2440

Class: Lipid metabolism. Proteins placed by automatic annotation (unreviewed entries).

Member: 3-oxoacyl-[acyl-carrier-protein] reductase (EC 1.1.1.100). Genes: fabG (PP_1914, Q88LL6)
  a (3R)-hydroxyacyl-[ACP] + NADP(+) = a 3-oxoacyl-[ACP] + NADPH + H(+) [RHEA:17397]
Member: beta-ketoacyl-[acyl-carrier-protein] synthase I (EC 2.3.1.41). Genes: fabB (PP_4175, Q88FC3)
  a fatty acyl-[ACP] + malonyl-[ACP] + H(+) = a 3-oxoacyl-[ACP] + holo-[ACP] + CO2 [RHEA:22836]
  (3Z)-decenoyl-[ACP] + malonyl-[ACP] + H(+) = 3-oxo-(5Z)-dodecenoyl-[ACP] + holo-[ACP] + CO2 [RHEA:54940]
Member: beta-ketoacyl-[acyl-carrier-protein] synthase I (EC 2.3.1.41); beta-ketoacyl-[acyl-carrier-protein] synthase II (EC 2.3.1.179). Genes: PP_3303 (Q88HQ0), fabF (PP_1916, Q88LL4)
  a fatty acyl-[ACP] + malonyl-[ACP] + H(+) = a 3-oxoacyl-[ACP] + holo-[ACP] + CO2 [RHEA:22836]
  (9Z)-hexadecenoyl-[ACP] + malonyl-[ACP] + H(+) = 3-oxo-(11Z)-octadecenoyl-[ACP] + holo-[ACP] + CO2 [RHEA:55040]
Other members. Genes: accB (PP_0559, Q88QD5)
